# Lipid metabolism > phytosterol biosynthesis > plant sterol pathway > sterol delta7 reductase

Organism: Solanum tuberosum
Source: MapMan bin assignment (PLAZA 5.0)

Genes assigned to this bin (2):
- LOC102589505 (7-dehydrocholesterol reductase-like)
- PGSC0003DMG400005931

Identifier: 5.5.1.6
Parent bin: Lipid metabolism > phytosterol biosynthesis > plant sterol pathway
